Aminoacyl-tRNA biosynthesis - Babesia microti
KEGG pathway bmic00970
Organism: Babesia microti (Eukaryotes > Protists > Alveolates > Apicomplexans)
Projected from a reference pathway through KEGG orthologs, so not all of it need apply to this organism.
Class: Genetic Information Processing > Translation

Reactions:
  L-Tyrosine => L-Tyrosyl-tRNA(Tyr). ATP + L-Tyrosine + tRNA(Tyr) <=> AMP + Diphosphate + L-Tyrosyl-tRNA(Tyr) (R02918, EC 6.1.1.1). Catalysed by tyrosyl-tRNA synthetase: BMR1_01G00295.
  L-Alanine => L-Alanyl-tRNA. ATP + L-Alanine + tRNA(Ala) <=> AMP + Diphosphate + L-Alanyl-tRNA (R03038, EC 6.1.1.7). Catalysed by alanyl-tRNA synthetase: BMR1_02g03431.
  L-Arginine => L-Arginyl-tRNA(Arg). ATP + L-Arginine + tRNA(Arg) <=> AMP + Diphosphate + L-Arginyl-tRNA(Arg) (R03646, EC 6.1.1.19). Catalysed by arginyl-tRNA synthetase: BMR1_01G00100, BMR1_03g02600.
  L-Asparagine => L-Asparaginyl-tRNA(Asn). ATP + L-Asparagine + tRNA(Asn) <=> AMP + Diphosphate + L-Asparaginyl-tRNA(Asn) (R03648, EC 6.1.1.22). Catalysed by asparaginyl-tRNA synthetase: BmR1_04g08100.
  L-Asparaginyl-tRNA(Asn) => L-Aspartyl-tRNA(Asn). L-Asparaginyl-tRNA(Asn) + L-Glutamate + Orthophosphate + ADP <=> L-Aspartyl-tRNA(Asn) + L-Glutamine + ATP + H2O (R04212, EC 6.3.5.6). Catalysed by aspartyl-tRNA(Asn)/glutamyl-tRNA(Gln) amidotransferase subunit B: BmR1_04g09180.
  L-Cysteine => L-Cysteinyl-tRNA(Cys). ATP + L-Cysteine + tRNA(Cys) <=> AMP + Diphosphate + L-Cysteinyl-tRNA(Cys) (R03650, EC 6.1.1.16). Catalysed by cysteinyl-tRNA synthetase: BMR1_02g02315.
  L-Glutamine => Glutaminyl-tRNA. ATP + L-Glutamine + tRNA(Gln) <=> AMP + Diphosphate + Glutaminyl-tRNA (R03652, EC 6.1.1.18). Catalysed by glutaminyl-tRNA synthetase: BMR1_03g03040.
  Glutaminyl-tRNA => L-Glutamyl-tRNA(Gln). Glutaminyl-tRNA + L-Glutamate + Orthophosphate + ADP <=> L-Glutamyl-tRNA(Gln) + L-Glutamine + ATP + H2O (R03905, EC 6.3.5.7). Catalysed by aspartyl-tRNA(Asn)/glutamyl-tRNA(Gln) amidotransferase subunit B: BmR1_04g09180.
  Glycine => Glycyl-tRNA(Gly). ATP + Glycine + tRNA(Gly) <=> AMP + Diphosphate + Glycyl-tRNA(Gly) (R03654, EC 6.1.1.14). Catalysed by glycyl-tRNA synthetase: BMR1_03g00240.
  L-Histidine => L-Histidyl-tRNA(His). ATP + L-Histidine + tRNA(His) <=> AMP + Diphosphate + L-Histidyl-tRNA(His) (R03655, EC 6.1.1.21). Catalysed by histidyl-tRNA synthetase: BMR1_02g00195, BMR1_02g03335.
  L-Isoleucine => L-Isoleucyl-tRNA(Ile). ATP + L-Isoleucine + tRNA(Ile) <=> AMP + Diphosphate + L-Isoleucyl-tRNA(Ile) (R03656, EC 6.1.1.5). Catalysed by isoleucyl-tRNA synthetase: BMR1_03g03005, BMR1_03g04347.
  L-Leucine => L-Leucyl-tRNA. ATP + L-Leucine + tRNA(Leu) <=> AMP + Diphosphate + L-Leucyl-tRNA (R03657, EC 6.1.1.4). Catalysed by leucyl-tRNA synthetase: BmR1_04g06445, BMR1_01G01655.
  L-Lysine => L-Lysyl-tRNA. ATP + L-Lysine + tRNA(Lys) <=> AMP + Diphosphate + L-Lysyl-tRNA (R03658, EC 6.1.1.6). Catalysed by lysyl-tRNA synthetase, class II: BmR1_04g05175, BMR1_02g02910.
  L-Methionine => L-Methionyl-tRNA. ATP + L-Methionine + tRNA(Met) <=> AMP + Diphosphate + L-Methionyl-tRNA (R03659, EC 6.1.1.10). Catalysed by methionyl-tRNA synthetase: BMR1_02g02000.
  L-Phenylalanine => L-Phenylalanyl-tRNA(Phe). ATP + L-Phenylalanine + tRNA(Phe) <=> AMP + Diphosphate + L-Phenylalanyl-tRNA(Phe) (R03660, EC 6.1.1.20). Catalysed by phenylalanyl-tRNA synthetase alpha chain: BmR1_04g06320, BMR1_01G03470; phenylalanyl-tRNA synthetase beta chain: BmR1_04g07015.
  L-Proline => L-Prolyl-tRNA(Pro). ATP + L-Proline + tRNA(Pro) <=> AMP + Diphosphate + L-Prolyl-tRNA(Pro) (R03661, EC 6.1.1.15). Catalysed by prolyl-tRNA synthetase: BMR1_02g00330, BmR1_04g07062.
  L-Serine => L-Seryl-tRNA(Ser). ATP + L-Serine + tRNA(Ser) <=> AMP + Diphosphate + L-Seryl-tRNA(Ser) (R03662, EC 6.1.1.11). Catalysed by seryl-tRNA synthetase: BmR1_04g07585, BMR1_02g00305.
  L-Threonine => L-Threonyl-tRNA(Thr). ATP + L-Threonine + tRNA(Thr) <=> AMP + Diphosphate + L-Threonyl-tRNA(Thr) (R03663, EC 6.1.1.3). Catalysed by threonyl-tRNA synthetase: BMR1_03g00701.
  L-Tryptophan => L-Tryptophanyl-tRNA(Trp). ATP + L-Tryptophan + tRNA(Trp) <=> AMP + Diphosphate + L-Tryptophanyl-tRNA(Trp) (R03664, EC 6.1.1.2). Catalysed by tryptophanyl-tRNA synthetase: BMR1_03g00550, BmR1_04g06830.
  L-Valine => L-Valyl-tRNA(Val). ATP + L-Valine + tRNA(Val) <=> AMP + Diphosphate + L-Valyl-tRNA(Val) (R03665, EC 6.1.1.9). Catalysed by valyl-tRNA synthetase: BmR1_04g06980.
  L-Aspartate => L-Aspartyl-tRNA(Asp). tRNA(Asp) + L-Aspartate + ATP <=> L-Aspartyl-tRNA(Asp) + Diphosphate + AMP (R05577, EC 6.1.1.12). Catalysed by aspartyl-tRNA synthetase: BMR1_01G01960.
  L-Glutamate => L-Glutamyl-tRNA(Glu). tRNA(Glu) + L-Glutamate + ATP <=> L-Glutamyl-tRNA(Glu) + Diphosphate + AMP (R05578, EC 6.1.1.17). Catalysed by glutamyl-tRNA synthetase: BMR1_03g03495, BmR1_04g04960.
  L-Serine => L-Seryl-tRNA(Sec). ATP + L-Serine + tRNA(Sec) <=> AMP + Diphosphate + L-Seryl-tRNA(Sec) (R08218, EC 6.1.1.11). Catalysed by seryl-tRNA synthetase: BmR1_04g07585, BMR1_02g00305.

Other genes on the map:
  Pro_UGG (B661_pgt18): tRNA-Pro [K14232]
